# Purine metabolism - Allostella humosa
KEGG pathway shum00230
Organism: Allostella humosa (Prokaryotes > Bacteria > Alphaproteobacteria > Allostella)
Genes are placed on KEGG's reference pathway by orthology. The organism may not use every step.
Class: Metabolism > Nucleotide metabolism

[De novo purine biosynthesis, PRPP + glutamine => IMP (module M00048, complete in this genome)]
(1) 5-Phospho-alpha-D-ribose 1-diphosphate + L-Glutamine => 5-Phosphoribosylamine. 5-Phosphoribosylamine + Diphosphate + L-Glutamate <=> L-Glutamine + 5-Phospho-alpha-D-ribose 1-diphosphate + H2O (R01072, EC 2.4.2.14). Catalysed by amidophosphoribosyltransferase: purF (STHU_23180).
(2) 5-Phosphoribosylamine => 5'-Phosphoribosylglycinamide. ATP + 5-Phosphoribosylamine + Glycine <=> ADP + Orthophosphate + 5'-Phosphoribosylglycinamide (R04144, EC 6.3.4.13). Catalysed by phosphoribosylamine---glycine ligase: purD (STHU_44710).
(3) 5'-Phosphoribosylglycinamide => 5'-Phosphoribosyl-N-formylglycinamide. 10-Formyltetrahydrofolate + 5'-Phosphoribosylglycinamide <=> Tetrahydrofolate + 5'-Phosphoribosyl-N-formylglycinamide (R04325, EC 2.1.2.2). Catalysed by phosphoribosylglycinamide formyltransferase 1: purN (STHU_19140).
(4) 5'-Phosphoribosyl-N-formylglycinamide => 2-(Formamido)-N1-(5'-phosphoribosyl)acetamidine. ATP + 5'-Phosphoribosyl-N-formylglycinamide + L-Glutamine + H2O <=> ADP + Orthophosphate + 2-(Formamido)-N1-(5'-phosphoribosyl)acetamidine + L-Glutamate (R04463, EC 6.3.5.3). Catalysed by phosphoribosylformylglycinamidine synthase subunit PurS: purS (STHU_17700); phosphoribosylformylglycinamidine synthase subunit PurQ / glutaminase: purQ (STHU_17690); phosphoribosylformylglycinamidine synthase subunit PurL: purL (STHU_17680).
(5) 2-(Formamido)-N1-(5'-phosphoribosyl)acetamidine => Aminoimidazole ribotide. ATP + 2-(Formamido)-N1-(5'-phosphoribosyl)acetamidine <=> ADP + Orthophosphate + Aminoimidazole ribotide (R04208, EC 6.3.3.1). Catalysed by phosphoribosylformylglycinamidine cyclo-ligase: purM (STHU_19150).
(6) Aminoimidazole ribotide => 5-Carboxyamino-1-(5-phospho-D-ribosyl)imidazole. ATP + Aminoimidazole ribotide + HCO3- <=> ADP + Orthophosphate + 5-Carboxyamino-1-(5-phospho-D-ribosyl)imidazole (R07404, EC 6.3.4.18). Catalysed by 5-(carboxyamino)imidazole ribonucleotide synthase: purK (STHU_39630).
(7) 5-Carboxyamino-1-(5-phospho-D-ribosyl)imidazole <=> 1-(5-Phospho-D-ribosyl)-5-amino-4-imidazolecarboxylate (R07405, EC 5.4.99.18). Catalysed by 5-(carboxyamino)imidazole ribonucleotide mutase: purE (STHU_39620).
(8) 1-(5-Phospho-D-ribosyl)-5-amino-4-imidazolecarboxylate <=> 1-(5'-Phosphoribosyl)-5-amino-4-(N-succinocarboxamide)-imidazole. ATP + 1-(5-Phospho-D-ribosyl)-5-amino-4-imidazolecarboxylate + L-Aspartate <=> ADP + Orthophosphate + 1-(5'-Phosphoribosyl)-5-amino-4-(N-succinocarboxamide)-imidazole (R04591, EC 6.3.2.6). Catalysed by phosphoribosylaminoimidazole-succinocarboxamide synthase: purC (STHU_17710), purC2 (STHU_38590).
(9) 1-(5'-Phosphoribosyl)-5-amino-4-(N-succinocarboxamide)-imidazole <=> 1-(5'-Phosphoribosyl)-5-amino-4-imidazolecarboxamide. 1-(5'-Phosphoribosyl)-5-amino-4-(N-succinocarboxamide)-imidazole <=> Fumarate + 1-(5'-Phosphoribosyl)-5-amino-4-imidazolecarboxamide (R04559, EC 4.3.2.2). Catalysed by adenylosuccinate lyase: STHU_13240.
(10) 1-(5'-Phosphoribosyl)-5-amino-4-imidazolecarboxamide => 1-(5'-Phosphoribosyl)-5-formamido-4-imidazolecarboxamide. 10-Formyltetrahydrofolate + 1-(5'-Phosphoribosyl)-5-amino-4-imidazolecarboxamide <=> Tetrahydrofolate + 1-(5'-Phosphoribosyl)-5-formamido-4-imidazolecarboxamide (R04560, EC 2.1.2.3). Catalysed by phosphoribosylaminoimidazolecarboxamide formyltransferase / IMP cyclohydrolase: purH (STHU_39720).
(11) 1-(5'-Phosphoribosyl)-5-formamido-4-imidazolecarboxamide <=> IMP. IMP + H2O <=> 1-(5'-Phosphoribosyl)-5-formamido-4-imidazolecarboxamide (R01127, EC 3.5.4.10). Catalysed by phosphoribosylaminoimidazolecarboxamide formyltransferase / IMP cyclohydrolase: purH.

[Adenine ribonucleotide degradation, AMP => Urate (module M00958, complete in this genome)]
(1) AMP => IMP. Reaction R00181. No gene is listed for this step.
(2) IMP => Inosine. IMP + H2O <=> Inosine + Orthophosphate (R01126, EC 3.1.3.5). Catalysed by 5'/3'-nucleotidase: surE (STHU_15270).
(3) From the substrate of step 1: AMP => Adenosine. AMP + H2O <=> Adenosine + Orthophosphate (R00183, EC 3.1.3.5). Catalysed by 5'/3'-nucleotidase: surE.
(4) Adenosine => Inosine. Adenosine + H2O <=> Inosine + Ammonia (R01560, EC 3.5.4.4). Catalysed by adenosine deaminase: add (STHU_20190); purine-nucleoside/S-methyl-5'-thioadenosine phosphorylase / adenosine deaminase: STHU_47730.
(5) Inosine <=> Hypoxanthine. Inosine + Orthophosphate <=> Hypoxanthine + alpha-D-Ribose 1-phosphate (R01863, EC 2.4.2.1). Catalysed by purine-nucleoside/S-methyl-5'-thioadenosine phosphorylase / adenosine deaminase: STHU_47730.
(6) Hypoxanthine => Xanthine. Hypoxanthine + NAD+ + H2O <=> Xanthine + NADH + H+ (R01768, EC 1.17.1.4). Catalysed by xanthine dehydrogenase YagR molybdenum-binding subunit: STHU_32060; xanthine dehydrogenase YagS FAD-binding subunit: yagS (STHU_32070); xanthine dehydrogenase YagT iron-sulfur-binding subunit: STHU_32080.
(7) Xanthine => Urate. Xanthine + NAD+ + H2O <=> Urate + NADH + H+ (R02103, EC 1.17.1.4). Catalysed by xanthine dehydrogenase YagR molybdenum-binding subunit: STHU_32060; xanthine dehydrogenase YagS FAD-binding subunit: yagS; xanthine dehydrogenase YagT iron-sulfur-binding subunit: STHU_32080.

[Guanine ribonucleotide biosynthesis, IMP => GDP,GTP (module M00050, complete in this genome)]
(1) IMP => Xanthosine 5'-phosphate. IMP + NAD+ + H2O <=> Xanthosine 5'-phosphate + NADH + H+ (R01130, EC 1.1.1.205). Catalysed by IMP dehydrogenase: guaB (STHU_18600).
(2) Xanthosine 5'-phosphate => GMP. ATP + Xanthosine 5'-phosphate + Ammonia <=> AMP + Diphosphate + GMP (R01230, EC 6.3.5.2). Catalysed by GMP synthase (glutamine-hydrolysing): guaA (STHU_18630). Alternatively: ATP + Xanthosine 5'-phosphate + L-Glutamine + H2O <=> AMP + Diphosphate + GMP + L-Glutamate (R01231, EC 6.3.5.2). Catalysed by GMP synthase (glutamine-hydrolysing): guaA.
(3) GMP <=> GDP. ATP + GMP <=> ADP + GDP (R00332, EC 2.7.4.8). Catalysed by guanylate kinase: gmk (STHU_23370).
(4) GDP <=> GTP. ATP + GDP <=> ADP + GTP (R00330, EC 2.7.4.6). Catalysed by nucleoside-diphosphate kinase: ndk (STHU_19120).

[Adenine ribonucleotide biosynthesis, IMP => ADP,ATP (module M00049, complete in this genome)]
(1) IMP => N6-(1,2-Dicarboxyethyl)-AMP. GTP + IMP + L-Aspartate <=> GDP + Orthophosphate + N6-(1,2-Dicarboxyethyl)-AMP (R01135, EC 6.3.4.4). Catalysed by adenylosuccinate synthase: purA (STHU_16460).
(2) N6-(1,2-Dicarboxyethyl)-AMP => AMP. N6-(1,2-Dicarboxyethyl)-AMP <=> Fumarate + AMP (R01083, EC 4.3.2.2). Catalysed by adenylosuccinate lyase: STHU_13240.
(3) AMP <=> ADP. ATP + AMP <=> 2 ADP (R00127, EC 2.7.4.3). Catalysed by adenylate kinase: adk (STHU_08640).
(4) ADP <=> ATP. ATP + NDP <=> ADP + Nucleoside triphosphate (R00331, EC 2.7.4.6). Catalysed by nucleoside-diphosphate kinase: ndk.

[Deoxyribonucleotide biosynthesis, ADP/GDP/CDP/UDP => dATP/dGTP/dCTP/dUTP (module M00053, complete in this genome)]
(1) ADP => dADP. dADP + Thioredoxin disulfide + H2O <=> Thioredoxin + ADP (R02017, EC 1.17.4.1). Catalysed by ribonucleoside-diphosphate reductase alpha chain: STHU_05900, STHU_13830, STHU_49140; ribonucleoside-diphosphate reductase beta chain: STHU_05880.
(2) dADP <=> dATP. ATP + dADP <=> ADP + dATP (R01137, EC 2.7.4.6). Catalysed by nucleoside-diphosphate kinase: ndk.
(3) New starting compound: GDP => dGDP. dGDP + Thioredoxin disulfide + H2O <=> GDP + Thioredoxin (R02019, EC 1.17.4.1). Catalysed by ribonucleoside-diphosphate reductase alpha chain: STHU_05900, STHU_13830, STHU_49140; ribonucleoside-diphosphate reductase beta chain: STHU_05880.
(4) dGDP <=> dGTP. ATP + dGDP <=> ADP + dGTP (R01857, EC 2.7.4.6). Catalysed by nucleoside-diphosphate kinase: ndk.
(5) New starting compound: CDP => dCDP. dCDP + Thioredoxin disulfide + H2O <=> Thioredoxin + CDP (R02024, EC 1.17.4.1). Catalysed by ribonucleoside-diphosphate reductase alpha chain: STHU_05900, STHU_13830, STHU_49140; ribonucleoside-diphosphate reductase beta chain: STHU_05880.
(6) dCDP => dCTP. ATP + dCDP <=> ADP + dCTP (R02326, EC 2.7.4.6). Catalysed by nucleoside-diphosphate kinase: ndk.
(7) New starting compound: UDP => dUDP. dUDP + Thioredoxin disulfide + H2O <=> Thioredoxin + UDP (R02018, EC 1.17.4.1). Catalysed by ribonucleoside-diphosphate reductase alpha chain: STHU_05900, STHU_13830, STHU_49140; ribonucleoside-diphosphate reductase beta chain: STHU_05880.
(8) dUDP => dUTP. ATP + dUDP <=> ADP + dUTP (R02331, EC 2.7.4.6). Catalysed by nucleoside-diphosphate kinase: ndk.

[Guanine ribonucleotide degradation, GMP => Urate (module M00959, partly present)]
(1) GMP => Guanosine. GMP + H2O <=> Guanosine + Orthophosphate (R01227, EC 3.1.3.5). Catalysed by 5'/3'-nucleotidase: surE.
(2) Guanosine <=> Guanine. Guanosine + Orthophosphate <=> Guanine + alpha-D-Ribose 1-phosphate (R02147, EC 2.4.2.1). Catalysed by purine-nucleoside/S-methyl-5'-thioadenosine phosphorylase / adenosine deaminase: STHU_47730.
(3) Guanine => Xanthine. Reaction R01676. No gene is listed for this step.
(4) Xanthine => Urate. Reaction R02103 (STHU_32060, yagS, STHU_32080), as in step 7 of module M00958.

[Further reactions]
  (S)-Allantoin <=> Allantoate. (S)-Allantoin + H2O <=> Allantoate (R02425, EC 3.5.2.5). Catalysed by allantoinase: STHU_38370, STHU_45860, STHU_52460, STHU_55350.
  D-Ribose 5-phosphate => 5-Phospho-alpha-D-ribose 1-diphosphate. ATP + D-Ribose 5-phosphate <=> AMP + 5-Phospho-alpha-D-ribose 1-diphosphate (R01049, EC 2.7.6.1). Catalysed by ribose-phosphate pyrophosphokinase: prs (STHU_47760).
  dAMP <=> dADP. ATP + dAMP <=> ADP + dADP (R01547, EC 2.7.4.3). Catalysed by adenylate kinase: adk.
  dAMP <=> Deoxyadenosine. dAMP + H2O <=> Deoxyadenosine + Orthophosphate (R02088, EC 3.1.3.5, 3.1.3.89). Catalysed by 5'/3'-nucleotidase: surE; 5'-nucleotidase: STHU_09200, STHU_09730.
  Deoxyadenosine => Deoxyinosine. Deoxyadenosine + H2O <=> Deoxyinosine + Ammonia (R02556, EC 3.5.4.4). Catalysed by adenosine deaminase: add.
  Adenosine <=> Adenine. Adenosine + Orthophosphate <=> Adenine + alpha-D-Ribose 1-phosphate (R01561, EC 2.4.2.1). Catalysed by purine-nucleoside/S-methyl-5'-thioadenosine phosphorylase / adenosine deaminase: STHU_47730.
  Xanthine => Xanthosine 5'-phosphate. Xanthosine 5'-phosphate + Diphosphate <=> Xanthine + 5-Phospho-alpha-D-ribose 1-diphosphate (R02142, EC 2.4.2.22). Catalysed by xanthine phosphoribosyltransferase: gpt (STHU_48680).
  Xanthosine 5'-phosphate => Xanthosine. Xanthosine 5'-phosphate + H2O <=> Xanthosine + Orthophosphate (R02719, EC 3.1.3.5). Catalysed by 5'/3'-nucleotidase: surE.
  (S)-Allantoin <=> (R)(-)-Allantoin (R03925, EC 5.1.99.3). Catalysed by allantoin racemase: STHU_29770, STHU_45770, STHU_45780.
  (S)-Ureidoglycolate <=> Urea + Glyoxylate. (S)-Ureidoglycolate <=> Glyoxylate + Urea (R00776, EC 4.3.2.3). Catalysed by ureidoglycolate lyase: STHU_38360.
  Urea => HCO3- + Ammonia. Urea + 2 H2O <=> HCO3- + 2 Ammonia (R13420, EC 3.5.1.5). Catalysed by urease subunit alpha: ureC (STHU_50340); urease subunit gamma/beta: ureAB (STHU_50350).
  Oxamate => Oxalate + Ammonia. Oxamate + H2O <=> Oxalate + Ammonia (R11617, EC 3.5.1.126). Catalysed by oxamate amidohydrolase: ggt_8 (STHU_48700).
  ATP => AMP. ATP + H2O <=> AMP + Diphosphate (R00087, EC 3.6.1.9). Catalysed by nucleoside triphosphate diphosphatase: STHU_25950.
  ATP => 3',5'-Cyclic AMP. ATP <=> 3',5'-Cyclic AMP + Diphosphate (R00089, EC 4.6.1.1). Catalysed by adenylate cyclase: cyaD2 (STHU_35290).
  3',5'-Cyclic AMP => AMP. 3',5'-Cyclic AMP + H2O <=> AMP (R00191, EC 3.1.4.53). Catalysed by 3',5'-cyclic-AMP phosphodiesterase: STHU_18260, cpdA_1 (STHU_24810), cpdA_2 (STHU_35270).
  Guanine => GMP. GMP + Diphosphate <=> Guanine + 5-Phospho-alpha-D-ribose 1-diphosphate (R01229, EC 2.4.2.22). Catalysed by xanthine phosphoribosyltransferase: gpt.
  dGTP => dGMP. dGTP + H2O <=> dGMP + Diphosphate (R01855, EC 3.6.1.-). Catalysed by XTP/dITP diphosphohydrolase: STHU_54160.
  dGMP <=> Deoxyguanosine. dGMP + H2O <=> Deoxyguanosine + Orthophosphate (R01968, EC 3.1.3.5, 3.1.3.89). Catalysed by 5'/3'-nucleotidase: surE; 5'-nucleotidase: STHU_09200, STHU_09730.
  dGMP <=> dGDP. ATP + dGMP <=> ADP + dGDP (R02090, EC 2.7.4.8). Catalysed by guanylate kinase: gmk.
  N6-Succino-2-amino-2'-deoxyadenylate => dZMP. N6-Succino-2-amino-2'-deoxyadenylate <=> dZMP + Fumarate (R12851, EC 4.3.2.2). Catalysed by adenylosuccinate lyase: STHU_13240.
  dZMP => dZDP. dZMP + ATP <=> dZDP + ADP (R12852, EC 2.7.4.8). Catalysed by guanylate kinase: gmk.
  dZDP => dZTP. dZDP + ATP <=> dZTP + ADP (R12853, EC 2.7.4.6). Catalysed by nucleoside-diphosphate kinase: ndk.
  dGTP => Deoxyguanosine. dGTP + H2O <=> Deoxyguanosine + Triphosphate (R01856, EC 3.1.5.1). Catalysed by dGTPase: STHU_15150.
  GTP => GMP. GTP + H2O <=> GMP + Diphosphate (R00426, EC 3.6.1.9). Catalysed by nucleoside triphosphate diphosphatase: STHU_25950.
  GTP => Guanosine 3'-diphosphate 5'-triphosphate. ATP + GTP <=> AMP + Guanosine 3'-diphosphate 5'-triphosphate (R00429, EC 2.7.6.5). Catalysed by GTP diphosphokinase / guanosine-3',5'-bis(diphosphate) 3'-diphosphatase: STHU_32220.
  Guanosine 3'-diphosphate 5'-triphosphate <=> Guanosine 3',5'-bis(diphosphate). Guanosine 3'-diphosphate 5'-triphosphate + H2O <=> Guanosine 3',5'-bis(diphosphate) + Orthophosphate (R03409, EC 3.6.1.11, 3.6.1.40). Catalysed by exopolyphosphatase / guanosine-5'-triphosphate,3'-diphosphate pyrophosphatase: STHU_18580, STHU_19230.
  Guanosine 3',5'-bis(diphosphate) <=> GDP. Guanosine 3',5'-bis(diphosphate) + H2O <=> GDP + Diphosphate (R00336, EC 3.1.7.2). Catalysed by GTP diphosphokinase / guanosine-3',5'-bis(diphosphate) 3'-diphosphatase: STHU_32220.
  GTP => 3',5'-Cyclic GMP. GTP <=> 3',5'-Cyclic GMP + Diphosphate (R00434, EC 4.6.1.1). Catalysed by adenylate cyclase: cyaD2.
  IDP <=> ITP. ATP + IDP <=> ADP + ITP (R00722, EC 2.7.4.6). Catalysed by nucleoside-diphosphate kinase: ndk.
  ITP => IMP. ITP + H2O <=> IMP + Diphosphate (R00720, EC 3.6.1.66). Catalysed by XTP/dITP diphosphohydrolase: STHU_54160; nucleoside triphosphate diphosphatase: STHU_25950.
  XTP => Xanthosine 5'-phosphate. XTP + H2O <=> Xanthosine 5'-phosphate + Diphosphate (R02720, EC 3.6.1.66). Catalysed by XTP/dITP diphosphohydrolase: STHU_54160.
  dIDP <=> dITP. ATP + dIDP <=> ADP + dITP (R03530, EC 2.7.4.6). Catalysed by nucleoside-diphosphate kinase: ndk.
  dITP => 2'-Deoxyinosine 5'-phosphate. dITP + H2O <=> 2'-Deoxyinosine 5'-phosphate + Diphosphate (R03531, EC 3.6.1.66). Catalysed by XTP/dITP diphosphohydrolase: STHU_54160.
  2',3'-Cyclic AMP => 3'-AMP. 2',3'-Cyclic AMP + H2O <=> 3'-AMP (R03537, EC 3.1.4.16). Catalysed by 2',3'-cyclic-nucleotide 2'-phosphodiesterase: STHU_49860.
  3'-AMP => Adenosine. 3'-AMP + H2O <=> Adenosine + Orthophosphate (R01562, EC 3.1.3.6). Catalysed by 5'/3'-nucleotidase: surE.
  2',3'-Cyclic GMP => Guanosine 3'-phosphate. 2',3'-Cyclic GMP + H2O <=> Guanosine 3'-phosphate (R05135, EC 3.1.4.16). Catalysed by 2',3'-cyclic-nucleotide 2'-phosphodiesterase: STHU_49860.
  Guanosine 3'-phosphate => Guanosine. Guanosine 3'-phosphate + H2O <=> Guanosine + Orthophosphate (R02148, EC 3.1.3.6). Catalysed by 5'/3'-nucleotidase: surE.
  Sulfate => Adenylyl sulfate. ATP + Sulfate <=> Diphosphate + Adenylyl sulfate (R00529, EC 2.7.7.4). Catalysed by bifunctional enzyme CysN/CysC: STHU_30310; sulfate adenylyltransferase subunit 2: cysD_1 (STHU_30300).
  Adenylyl sulfate => 3'-Phosphoadenylyl sulfate. ATP + Adenylyl sulfate <=> ADP + 3'-Phosphoadenylyl sulfate (R00509, EC 2.7.1.25). Catalysed by bifunctional enzyme CysN/CysC: STHU_30310.

[Modules complete in this genome]
  De novo purine biosynthesis, PRPP + glutamine => IMP (M00048)
  Adenine ribonucleotide biosynthesis, IMP => ADP,ATP (M00049)
  Guanine ribonucleotide biosynthesis, IMP => GDP,GTP (M00050)
  Deoxyribonucleotide biosynthesis, ADP/GDP/CDP/UDP => dATP/dGTP/dCTP/dUTP (M00053)
  PRPP biosynthesis, ribose-5P => PRPP (M00005)
  Adenine ribonucleotide degradation, AMP => Urate (M00958)
